Organism: Cryobacterium suzukii. Proteins placed by automatic annotation (unreviewed entries).

Member: molybdopterin molybdotransferase (EC 2.10.1.1). Genes: E3T39_05675 (A0A4R9AH26)
  adenylyl-molybdopterin + molybdate = Mo-molybdopterin + AMP + H(+) [RHEA:35047]
Member: GTP 3',8-cyclase (EC 4.1.99.22). Genes: moaA (E3T39_08635, A0A4R9AFC8)
  GTP + AH2 + S-adenosyl-L-methionine = (8S)-3',8-cyclo-7,8-dihydroguanosine 5'-triphosphate + 5'-deoxyadenosine + L-methionine + A + H(+) [RHEA:49576]
Member: cyclic pyranopterin monophosphate synthase (EC 4.6.1.17). Genes: moaC (E3T39_05680, A0A4R9AHR7)
  (8S)-3',8-cyclo-7,8-dihydroguanosine 5'-triphosphate = cyclic pyranopterin phosphate + diphosphate [RHEA:49580]
Other members. Genes: E3T39_05705 (A0A4R9AH48)

Pathway: molybdopterin biosynthesis (cofactor biosynthesis) in Cryobacterium suzukii.
